# Nucleotide metabolism > pyrimidines > phosphotransfers

Organism: Hordeum vulgare
Source: MapMan bin assignment (PLAZA 5.0)

Nucleotide metabolism > pyrimidines > phosphotransfers > uridylate kinase (4):
- Horvu_MOREX_2H01G034400
- Horvu_MOREX_2H01G197000
- Horvu_MOREX_3H01G167800
- Horvu_MOREX_7H01G187300

Nucleotide metabolism > pyrimidines > phosphotransfers > plastidial UMP kinase (PUMPKIN) (1):
Horvu_MOREX_3H01G689700

Identifier: 6.2.3
Parent bin: Nucleotide metabolism > pyrimidines
Child terms with annotated genes: Nucleotide metabolism > pyrimidines > phosphotransfers > uridylate kinase (4); Nucleotide metabolism > pyrimidines > phosphotransfers > plastidial UMP kinase (PUMPKIN) (1)
